# ABC transporters - Bipolaris zeicola
KEGG pathway bze02010
Organism: Bipolaris zeicola (Eukaryotes > Fungi > Ascomycetes > Dothideomycetes)
Derived from the reference map by orthology, which does not show that the pathway is active here.
Class: Environmental Information Processing > Membrane transport

Genes
  COCCADRAFT_21918: hypothetical protein [K05643]
  COCCADRAFT_1173: hypothetical protein [K05657]
  COCCADRAFT_111360: hypothetical protein [K05658; EC 7.6.2.2]
  COCCADRAFT_25933: hypothetical protein [K05658; EC 7.6.2.2]
  COCCADRAFT_27016: hypothetical protein [K05658; EC 7.6.2.2]
  COCCADRAFT_41971: hypothetical protein [K05658; EC 7.6.2.2]
  COCCADRAFT_82241: hypothetical protein [K05658; EC 7.6.2.2]
  COCCADRAFT_8309: hypothetical protein [K05658; EC 7.6.2.2]
  COCCADRAFT_87438: hypothetical protein [K05658; EC 7.6.2.2]
  COCCADRAFT_93356: hypothetical protein [K05658; EC 7.6.2.2]
  COCCADRAFT_997: hypothetical protein [K05658; EC 7.6.2.2]
  COCCADRAFT_95683: hypothetical protein [K05662]
  COCCADRAFT_83812: hypothetical protein [K05665; EC 7.6.2.3]
  COCCADRAFT_96645: hypothetical protein [K05665; EC 7.6.2.3]
  COCCADRAFT_6937: hypothetical protein [K15628; EC 7.6.2.4]
  COCCADRAFT_81496: hypothetical protein [K15628; EC 7.6.2.4]
  COCCADRAFT_4929: hypothetical protein [K05681]
  COCCADRAFT_81957: hypothetical protein [K05681]
  COCCADRAFT_3579: hypothetical protein [K08711]
  COCCADRAFT_41572: hypothetical protein [K08711]
  COCCADRAFT_7948: hypothetical protein [K08711]
  COCCADRAFT_82708: hypothetical protein [K08711]
  COCCADRAFT_85171: hypothetical protein [K08711]
  COCCADRAFT_86946: hypothetical protein [K08711]
  COCCADRAFT_87466: hypothetical protein [K08711]
  COCCADRAFT_90110: hypothetical protein [K08711]
  COCCADRAFT_92256: hypothetical protein [K08711]
